L-lysine biosynthesis via DAP pathway in Thermus thermophilus HB27

Class: Amino-acid biosynthesis. Proteins placed by automatic annotation (unreviewed entries).

Sub-pathway: (S)-tetrahydrodipicolinate from L-aspartate
Step 2 of 4: aspartate-semialdehyde dehydrogenase (EC 1.2.1.11). Genes: asd (TT_C0177, Q72L83)
  L-aspartate 4-semialdehyde + phosphate + NADP(+) = 4-phospho-L-aspartate + NADPH + H(+) [RHEA:24284]
